Pathway: C5-Branched dibasic acid metabolism - Zingiber officinale (ginger)
KEGG pathway zof00660
Organism: Zingiber officinale (ginger) (Eukaryotes > Plants > Monocots > Ginger family)
Genes are placed on KEGG's reference pathway by orthology. The organism may not use every step.
Class: Metabolism > Carbohydrate metabolism

## Isoleucine biosynthesis, pyruvate => 2-oxobutanoate (module M00535, partly present)
Step 1: Pyruvate => (R)-2-Methylmalate. Reaction R07399. No gene is listed for this step.
Step 2: (R)-2-Methylmalate <=> 2-Methylmaleate. (R)-2-Methylmalate <=> 2-Methylmaleate + H2O (R03896, EC 4.2.1.35). Catalysed by 3-isopropylmalate/(R)-2-methylmalate dehydratase large subunit: 121980277, 121984188, 122040770, 122045296; 3-isopropylmalate/(R)-2-methylmalate dehydratase small subunit: 122041465, 122045968.
Step 3: 2-Methylmaleate <=> D-erythro-3-Methylmalate. 2-Methylmaleate + H2O <=> D-erythro-3-Methylmalate (R03898, EC 4.2.1.35). Catalysed by 3-isopropylmalate/(R)-2-methylmalate dehydratase large subunit: 121980277, 121984188, 122040770, 122045296; 3-isopropylmalate/(R)-2-methylmalate dehydratase small subunit: 122041465, 122045968.
Step 4: D-erythro-3-Methylmalate <=> 2-Oxobutanoate. 2-Oxobutanoate + CO2 + NADH + H+ <=> D-erythro-3-Methylmalate + NAD+ (R00994, EC 1.1.1.85). Catalysed by 3-isopropylmalate dehydrogenase: 121967870, 121969309, 121974426, 122053117.

## Further reactions
* Pyruvate => (S)-2-Acetolactate. (S)-2-Acetolactate + CO2 <=> 2 Pyruvate (R00226, EC 2.2.1.6). Catalysed by acetolactate synthase I/II/III large subunit: 121967517, 122052747; acetolactate synthase I/III small subunit: 122017504, 122021322, 122024844, 122049177.

## Compounds on the reference map, across all species
Pyruvate; Acetyl-CoA; L-Glutamate; 2-Oxoglutarate; Acetate; Glyoxylate; Propanoyl-CoA; 2-Oxobutanoate; cis-Aconitate; Itaconate; Itaconyl-CoA; 4-Methylene-L-glutamate; (R)-Acetoin; (3S)-Citramalyl-CoA; 4-Methylene-L-glutamine; Mesaconate; 2-Methylmaleate; trans-Aconitate; (R)-2-Methylmalate; (S)-2-Methylmalate; 2-Hydroxyglutarate; Propanoyl phosphate; L-threo-3-Methylaspartate; (S)-2-Acetolactate; L-erythro-3-Methylmalyl-CoA; 2-Methylfumaryl-CoA; L-threo-3-Methylmalate; Methyloxaloacetate; D-threo-3-Methylmalate; D-erythro-3-Methylmalate; Parapyruvate; 4-Hydroxy-4-methylglutamate; 4-Methylene-2-oxoglutarate; 4-Methyl-L-glutamate; 2-Hydroxyparaconate

## Related pathways
* Glycolysis / Gluconeogenesis; Citrate cycle (TCA cycle); Alanine, aspartate and glutamate metabolism; Valine, leucine and isoleucine biosynthesis; Pyruvate metabolism; Propanoate metabolism; Nicotinate and nicotinamide metabolism
